Organism: Cupriavidus gilardii J11. Proteins placed by automatic annotation (unreviewed entries).

Sub-pathway: menaquinol from 1,4-dihydroxy-2-naphthoate
Step 2 of 2: demethylmenaquinone methyltransferase (EC 2.1.1.163); 2-methoxy-6-polyprenyl-1,4-benzoquinol methylase (EC 2.1.1.201). Genes: ubiE (L602_000300001190, A0A562BFF7)
  a 2-demethylmenaquinol + S-adenosyl-L-methionine = a menaquinol + S-adenosyl-L-homocysteine + H(+) [RHEA:42640]
  a 2-methoxy-6-(all-trans-polyprenyl)benzene-1,4-diol + S-adenosyl-L-methionine = a 5-methoxy-2-methyl-3-(all-trans-polyprenyl)benzene-1,4-diol + S-adenosyl-L-homocysteine + H(+) [RHEA:28286]

Pathway: menaquinone biosynthesis (quinol/quinone metabolism) in Cupriavidus gilardii J11.
